MapMan bin: Vesicle trafficking > Golgi-ER retrograde trafficking > vesicle tethering > COG tethering complex > component COG8
Species: Erigeron canadensis
Database: MapMan bin assignment (PLAZA 5.0)
Identifier: 22.2.3.1.8
Parent bin: Vesicle trafficking > Golgi-ER retrograde trafficking > vesicle tethering > COG tethering complex

Genes assigned to this bin (1):
- ECA234G0290
